Propanoate metabolism - Pseudomonas berkeleyensis MSPm1
KEGG pathway pber00640
Organism: Pseudomonas berkeleyensis MSPm1
The steps and any description are KEGG's general ones. This genome's genes are matched to them by orthology.
Only part of this genome's gene assignments is listed here.
Class: Metabolism > Carbohydrate metabolism

Reactions:
* (2S,3R)-3-Hydroxybutane-1,2,3-tricarboxylate <=> Succinate. (2S,3R)-3-Hydroxybutane-1,2,3-tricarboxylate <=> Pyruvate + Succinate (R00409, EC 4.1.3.30). Catalysed by methylisocitrate lyase: prpB (HS968_14465).
* Propanoyl-CoA <=> Propionyladenylate. Propionyladenylate + CoA <=> AMP + Propanoyl-CoA (R00926, EC 6.2.1.1). Catalysed by acetyl-CoA synthetase: acs (HS968_17565), acs (HS968_20845).
* Propionyladenylate <=> Propanoate. ATP + Propanoate <=> Diphosphate + Propionyladenylate (R01354, EC 6.2.1.1). Catalysed by acetyl-CoA synthetase: acs.
* Enzyme N6-(dihydrolipoyl)lysine => Enzyme N6-(lipoyl)lysine. Enzyme N6-(dihydrolipoyl)lysine + NAD+ <=> Enzyme N6-(lipoyl)lysine + NADH + H+ (R07618, EC 1.8.1.4). Catalysed by dihydrolipoyl dehydrogenase: lpdA (HS968_06460), lpdA (HS968_12735).
* Acetyl-CoA => Malonyl-CoA. ATP + Acetyl-CoA + HCO3- <=> ADP + Orthophosphate + Malonyl-CoA (R00742, EC 6.4.1.2). Catalysed by acetyl-CoA carboxylase, biotin carboxylase subunit: accC (HS968_21730).
* Succinate <=> Succinyl-CoA. ATP + Succinate + CoA <=> ADP + Orthophosphate + Succinyl-CoA (R00405, EC 6.2.1.5). Catalysed by succinyl-CoA synthetase alpha subunit: sucD (HS968_12745); succinyl-CoA synthetase beta subunit: sucC (HS968_12740).
